Organism: Ezakiella massiliensis Marseille-P2951T, genome GCF_900120165.1 (Tissierellia); 4 of 10 orthologous groups of one pathway present.

- PorA, Pyruvate:ferredoxin oxidoreductase or related 2-oxoacid:ferredoxin oxidoreductase, alpha subunit (COG0674; EC 1.2.7.1): BQ4440_RS00645 (WP_075573520.1, 1183 aa)
- PorB, Pyruvate:ferredoxin oxidoreductase or related 2-oxoacid:ferredoxin oxidoreductase, beta subunit (COG1013; EC 1.2.7.1): BQ4440_RS00645 (WP_075573520.1, 1183 aa)
- PorG, Pyruvate:ferredoxin oxidoreductase or related 2-oxoacid:ferredoxin oxidoreductase, gamma subunit (COG1014; EC 1.2.7.1): BQ4440_RS00645 (WP_075573520.1, 1183 aa)
- PorD, Pyruvate:ferredoxin oxidoreductase or related 2-oxoacid:ferredoxin oxidoreductase, delta subunit (COG1144; EC 1.2.7.1): BQ4440_RS00645 (WP_075573520.1, 1183 aa)
Not found in this genome: AcoB (COG0022), AceF (COG0508), AcoA (COG1071), PflD (COG1882), AceE (COG2609), PDC1 (COG3961)

Pathway or system: Pyruvate oxidation.
